Reactions with no subsystem in Sphingobacterium daejeonense
Subsystem of 371142.5 (emmamglass/ProbioticsAndWomensHealth), a genome-scale metabolic model of Sphingobacterium daejeonense. It holds 106 reactions and 182 genes.
Identifiers like mzi:HWN40_08825 are KEGG genes, often of other species, which seem to stand in for this genome's matching genes.

1. Pled (rxn26310_c), EC 2.7.7.65
   2 GTP ⇌ cdiGMP + 2 PPi + 2 H+  (cytosol)
   Genes: mzi:HWN40_08825 or mpy:Mpsy_1340 or sua:Saut_0637 or wsu:WS0344 or bvv:BHK69_20795 or caby:Cabys_1654 or stan:STA3757_41790 or phc:BBI08_05255 or dal:Dalk_2974 or sbx:CA265_01480 or gem:GM21_0722 or gph:GEMMAAP_03145 or mac:MA_2445 or hmr:Hipma_0333 or cpaf:C6V80_04745 or ddf:DEFDS_0740 or hdn:Hden_0626 or mev:Metev_1159 or rpod:E0E05_07375 or tjr:TherJR_1765 or nde:NIDE0390 or mbu:Mbur_2108 or pace:A6070_10080 or sua:Saut_1873 or nlc:EBAPG3_012010 or mfz:AOB57_012800 or ark:D6B99_09295 or sdj:NCTC13534_02207 or gsb:GSUB_10625 or acaa:ACAN_0617

2. Phosphodiesterase (Misleading) (rxn26073_c), EC 3.1.4.52
   H2O + cdiGMP ⇌ 5'-Phosphoguanylyl(3'->5')guanosine + H+  (cytosol)
   Genes: van:VAA_03252 or amac:MASE_09290 or vmi:AL543_17565

3. Hydrogen-sulfide:ferredoxin oxidoreductase (rxn35488_c), EC 1.8.7.1
   Selenite + 7 H+ + 6 Reducedferredoxin ⇌ Selenide + 3 H2O + 6 Oxidizedferredoxin  (cytosol)
   Genes: smiz:4412673_02157

4. (FeFe)-hydrogenase (rxn35454_c), EC 1.12.7.2, 1.12.99.-
   2 H+ + 2 Reducedferredoxin ⇌ 2 Oxidizedferredoxin + H2  (cytosol)
   Genes: atm:ANT_22050 or thg:TCELL_1277 or iag:Igag_1912 or cpo:COPRO5265_0933 or barc:AOA65_1904 or bih:BIP78_0246

5. Zeta Carotene Hydrogen Donor Oxygen Oxidoreductase (rxn31452_c)
   Neurosporene + H2 → zeta-Carotene  (cytosol)
   Genes: sht:KO02_17305

6. rxn41598_c, EC 1.18.6.2
   40 H2O + 40 ATP + N2 + 12 Reduced-ferredoxins ⇌ 40 ADP + 40 Phosphate + 2 NH3 + 26 H+ + 3 H2 + 12 Oxidized-ferredoxins  (cytosol)

7. Cyanoglycoside glucohydrolase (rxn32425_c), EC 3.2.1.21
   Cyanoglycoside + H2O ⇌ Cyanohydrin + D-Glucose  (cytosol)
   Genes: salh:HMF8227_00894 or bvs:BARVI_10635 or pary:A4V02_09075 or bis:DXK01_002960 or blq:L21SP5_02988 or sdj:NCTC13534_03053 or lxy:O159_27230

8. B-Galactosidase (rxn29965_c), EC 3.2.1.108, 3.2.1.23
   Galactose + D-Glucose → LACT + H2O  (cytosol)
   Genes: pbu:L21SP3_00392 or tsc:TSC_c19250 or lrs:PX52LOC_03356 or alus:STSP2_02529 or vbh:CMV30_05015 or smiz:4412673_00573

9. Polyphosphate-glucokinase-reversible (rxn13519_c)
   D-Glucose + Triphosphate ⇌ PPi + H+ + D-glucose-6-phosphate  (cytosol)

10. Cytochrome C Oxidase (rxn33884_c), EC 1.7.2.1, 1.9.3.1
   4 Cytochrome c2+ + O2 + 4 H+ ⇌ 4 Cytochrome c3+ + 2 H2O  (cytosol)
   Genes: dex:HWD60_17585 or smiz:4412673_00507 or hhy:Halhy_4875 or bok:DM82_3668 or smiz:4412673_00504 or sdj:NCTC13534_00529 or zal:AZF00_00090 or sdj:NCTC13534_00538

11. Methanol Hydrogen Peroxide Oxidoreductase (rxn31397_c), EC 1.11.1.21, 1.11.1.6, 1.11.1.7
   H2O2 + Methanol → Formaldehyde + 2 H2O  (cytosol)
   Genes: sdj:NCTC13534_03556 or psty:BFS30_09655 or smiz:4412673_02246

12. dTDPglucose 4-epimerase (rxn32605_c), EC 5.1.3.2
   dTDPglucose ⇌ dTDP-galactose  (cytosol)
   Genes: sdj:NCTC13534_05148 or chih:GWR21_27350 or eta:ETA_13370 or raq:Rahaq2_0606 or hel:HELO_2398 or fpz:LA55_1373 or lyg:C1N55_20165 or nin:NADRNF5_2114

13. Aconitate Hydratase, Glyoxysome (rxn35518_c), EC 4.2.1.3
   Citrate ⇌ Isocitrate  (cytosol)
   Genes: hyf:DTO96_101282 or smiz:4412673_02597 or sdj:NCTC13534_01414

14. NADH:(quinone-acceptor) oxidoreductase (rxn06429_c), EC 1.6.5.2
   Vitamin K + NADH + H+ ⇌ Reduced Vitamin K + NAD  (cytosol)
   Genes: mgk:FSB76_12700 or nfl:COO91_09406 or fki:FK004_05220 or cvi:CV_0290 or dat:HRM2_16600 or efal:FH779_05575

15. Dihydrolipoamide Dehydrogenase (rxn38078_c), EC 1.8.1.4
   Dihydrolipoamide + NAD ⇌ Lipoamide + NADH + H+  (cytosol)
   Genes: smiz:4412673_00640 or efal:FH779_05780 or sdj:NCTC13534_00712 or efal:FH779_05795

16. 3-Methyl-2-Oxobutanoate:Lipoamide Oxidoreductase(Decarboxylating And Acceptor-2-Methylpropanoylating) (rxn30541_c), EC 1.2.4.4
   H+ + 3-Methyl-2-oxobutanoate + Lipoamide → S-(2-Methylpropionyl)-dihydrolipoamide + CO2  (cytosol)
   Genes: sta:STHERM_c19760 or smiz:4412673_02991

17. 2-oxoisovalerate dehydrogenase, putative / 3-methyl-2-oxobutanoate dehydrogenase, putative / branched-chain alpha-keto acid dehydrogenase E1 alpha subunit, putative (rxn31250_c), EC 1.2.4.4
   2-Oxo-3-methylvalerate + H+ + Lipoamide ⇌ S-(2-Methylbutanoyl)-dihydrolipoamide + CO2  (cytosol)
   Genes: sta:STHERM_c19760 or smiz:4412673_02991

18. PYRUVATEDECARB-RXN (rxn38276_c), EC 1.2.4.1
   Pyruvate + H+ + Lipoamide → S-Acetyldihydrolipoamide + CO2  (cytosol)
   Genes: smiz:4412673_03391 or sdj:NCTC13534_05580

19. Reduced-Riboflavin:Nad+ Oxidoreductase (rxn08521_c), EC 1.5.1.30, 1.5.1.41
   Riboflavin + NADH + 2 H+ ⇌ Reduced riboflavin + NAD  (cytosol)
   Genes: lamy:B1745_06615 or ljf:FI9785_1677

20. Fadh2:Nad+ Oxidoreductase (rxn08458_c), EC 1.5.1.37
   NADH + FAD + H+ ⇌ NAD + FADH2  (cytosol)
   Genes: lamy:B1745_06615 or ljf:FI9785_1677

21. Protein N6 Octanoyl Lysine Sulfur Sulfurtransferase (rxn31528_c)
   2 S + S-Adenosyl-L-methionine + Protein N6-(octanoyl)lysine ⇌ L-Methionine + 5'-Deoxyadenosine + Protein N6-(lipoyl)lysine + H+  (cytosol)
   Genes: sdj:NCTC13534_04843

22. Protein biosynthesis (protein_rxn)
   0.5 L-Alanine + 0.25 L-Arginine + 0.5 L-Asparagine + 0.5 L-Aspartate + 0.05 L-Cysteine + 0.25 L-Glutamine + 0.5 L-Glutamate + 0.5 Glycine + 0.05 L-Histidine + 0.5 L-Isoleucine + 0.5 L-Leucine + 0.5 L-Lysine + 0.25 L-Methionine + 0.5 L-Phenylalanine + 0.25 L-Proline + 0.5 L-Serine + 0.5 L-Threonine + 0.05 L-Tryptophan + 0.25 L-Tyrosine + 0.5 L-Valine + H2O + 20 ATP → Protein biosynthesis + 20 ADP + 20 Phosphate  (cytosol)

23. Biomass Reaction (biomass_GmNeg)
   0.4 Protein biosynthesis + 0.15 RNA transcription + 0.05 DNA replication + 0.05 Lipid + 0.2 Cofactor Pool + 20 H2O + 20 ATP → Biomass + 20 ADP + 20 Phosphate  (cytosol)

24. N-Acetylmuramoyl-Ala amidohydrolase (rxn02875_c), EC 3.5.1.28
   N-Acetylmuramoyl-Ala + H2O ⇌ N-Acetyl-D-muramoate + L-Alanine  (cytosol)
   Genes: sbx:CA265_17880 or non:NOS3756_29020 or cno:NT01CX_2157 or cbol:CGC65_22710 or tje:TJEJU_1010 or cth:Cthe_0605 or smiz:4412673_03118 or bso:BSNT_10044 or spsy:AZE41_12685 or smiz:4412673_03117 or anm:GFC28_3580 or smiz:4412673_04056 or chy:CHY_2485 or bmet:BMMGA3_02310 or lys:LBYS11_15145 or aso:SFBmNL_00249 or pek:FFJ24_018405

25. [enzyme]-S-sulfanylcysteine:tRNA-uridine sulfurtransferase(ATP-hydrolysing) (rxn14132_c), EC 2.8.1.4
   tRNA uridine + C15812 + ATP ⇌ tRNA containing s2U + C15811 + PPi + AMP  (cytosol)
   Genes: sdj:NCTC13534_04107

26. Purine-Nucleoside:Phosphate Ribosyltransferase (rxn01684_c), EC 2.4.2.1
   Purine + Ribose 1-phosphate → Nebularine + Phosphate  (cytosol)
   Genes: sdj:NCTC13534_00372

27. ATP:adenylylsulfate 3'-phosphotransferase (rxn03372_c), EC 2.7.1.25
   Adenylylselenate + ATP ⇌ 3'-Phosphoadenylylselenate + ADP + H+  (cytosol)
   Genes: pmob:HG718_01310 or brk:CWS35_01960 or fer:FNB15_04195 or rpe:RPE_1761

28. O3-Acetyl-L-serine acetate-lyase (adding hydrogen sulfide) (rxn33241_c), EC 2.5.1.47, 2.5.1.49
   H2S2O3 + O-Acetyl-L-serine + trdrd ⇌ Acetate + H+ + Sulfite + L-Cysteine + trdox  (cytosol)
   Genes: bko:CKF48_03020 or sdj:NCTC13534_02029 or pfla:Pflav_073950

29. Hydrogen Sulfide Nadp Oxidoreductase (rxn31408_c)
   3 H2O + NADP + H2S ⇌ NADPH + 5 H+ + Sulfite  (cytosol)
   Genes: ajn:BVL33_14145 or psw:LK03_01850 or rpc:RPC_0660

30. Nicotinate Nucleotide Pyrophosphate Phosphoribosyltransferase Carboxylating (rxn31437_c)
   H+ + 5 PRPP + 3 Quinolinate → 13 CO + 6 PPi + 3 Nicotinate ribonucleotide  (cytosol)
   Genes: sdj:NCTC13534_02490

31. Udp-N-Acetyl-D-Galactosamine:D-Glucuronyl-N-Acetyl-1,3-Beta-D-Galactosaminylproteoglycan Beta-1,4-N-Acetylgalactosaminyltransferase (rxn06741_c), EC 2.4.1.175
   D-Glucuronyl-N-acetyl-1,3-beta-D-galactosaminylproteoglycan + UDP-N-acetyl-D-galactosamine ⇌ N-Acetyl-beta-D-galactosaminyl-1,4-beta-D-glucuronyl-N-acetyl-1,3- beta-D-galactosaminylproteoglycan + UDP  (cytosol)
   Genes: ag:BAC00523 or pmu:PM0775

32. tRNA-guanine:queuine tRNA-ribosyltransferase (rxn06485_c), EC 2.4.2.29
   Base Q + tRNA guanine ⇌ tRNA queuine + Guanine  (cytosol)
   Genes: sdj:NCTC13534_00582 or psf:PSE_3210

33. Malate Oxidase (rxn20161_c), EC 1.1.3.3
   O2 + L-Malate → H2O2 + Oxaloacetate  (cytosol)
   Genes: sdj:NCTC13534_02559

34. tRNA containing 5-carboxymethylaminomethyl-2-thiouridine:oxygenoxidoreductase (rxn13976_c), EC 1.5.3.-
   tRNA containing cnm5s2U + H2O + O2 ⇌ tRNA containing 5-aminomethyl-2-thiouridine + H2O2 + Glyoxalate  (cytosol)
   Genes: laj:A0128_03585

35. S-adenosyl-L-methionine:tRNA 5-methylaminomethyl-2-thiouridinemethyltransferase (rxn14216_c), EC 2.1.1.61
   tRNA containing 5-aminomethyl-2-thiouridine + S-Adenosyl-L-methionine ⇌ tRNA containing 5-methylaminomethyl-2-thiouridylate + S-Adenosyl-homocysteine + H+  (cytosol)
   Genes: laj:A0128_03585

36. N-acyl-L-homoserine-lactone lactonohydrolase (rxn14399_c), EC 3.1.1.81
   N-Acyl-L-homoserine lactone + H2O ⇌ N-Acyl-L-homoserine + H+  (cytosol)
   Genes: ckl:CKL_2599 or sdj:NCTC13534_03077 or cmd:B841_09425

37. L-Phenylalanine,Tetrahydrobiopterin:Oxygen Oxidoreductase(4-Hydroxylating) (rxn04989_c), EC 1.14.16.1
   O2 + L-Phenylalanine + Tetrahydrobiopterin → 4a-Hydroxytetrahydrobiopterin + L-Tyrosine  (cytosol)
   Genes: sdj:NCTC13534_03965

38. 4-(phosphonooxy)threonine:NAD oxidoreductase (rxn11663_c), EC 1.1.1.262
   NAD + 4-(Phosphonooxy)-threonine → NADH + CO2 + 3-Amino-2-oxopropyl phosphate  (cytosol)
   Genes: rhj:HZY79_12550 or sdj:NCTC13534_00613

39. R05659 (rxn15544_c)
   2-Inosose → D-2,3-Diketo 4-deoxy-epi-inositol + H2O  (cytosol)
   Genes: lra:LRHK_270 or abas:ACPOL_3408 or sdj:NCTC13534_02158 or sdj:NCTC13534_02774

40. 2-Propyn-1-al:NAD+ oxidoreductase (rxn32956_c), EC 1.2.1.3
   2-Propyn-1-al + H2O + NAD ⇌ Propynoate + NADH + 2 H+  (cytosol)
   Genes: sdj:NCTC13534_04866 or smiz:4412673_00124 or sld:T261_0279

41. 7,8-Dihydrobiopterin:NADP+ oxidoreductase (rxn02132_c), EC 1.1.1.153
   7,8-Dihydrobiopterin + NADP ⇌ Sepiapterin + NADPH + H+  (cytosol)
   Genes: cfus:CYFUS_001424

42. UDP-N-acetyl-D-glucosamine:protein-O-beta-N-acetyl-D-glucosaminyl transferase (rxn16520_c), EC 2.4.1.255
   [Protein]-L-serine + UDP-N-acetylglucosamine ⇌ [Protein]-3-O-(N-acetyl-D-glucosaminyl)-L-serine + UDP  (cytosol)
   Genes: aeh:Mlg_0699 or maes:Ga0123461_0180

43. R05617_c (rxn31476_c)
   37 1-4-Dihydroxy-2-naphthoate + 14 Farnesylfarnesylgeraniol ⇌ 47 2dmmq7 + 27 CO2 + 14 PPi + 135 H+  (cytosol)
   Genes: sphz:E3D81_04365

44. Alpha-Amylase, Amy3, Putative / 1,4-Alpha-D-Glucan Glucanohydrolase, Putative (rxn31228_c), EC 3.2.1.1
   Starch ⇌ Dextrin  (cytosol)
   Genes: gjf:M493_03685 or saga:M5M_08225 or badl:BADO_1639 or sdj:NCTC13534_05049

45. GDP-mannose:GlcA-beta-(1->2)-D-Man-alpha-(1->3)-D-Glc-beta-(1->4)-D-Glc-alpha-1-diphospho-ditrans,octacis-undecaprenol 4-beta-mannosyltransferase (rxn16582_c), EC 2.4.1.251
   D-GlcA-beta-(1->2)-D-Man-alpha-(1->3)-D-Glc-beta-(1->4)-D-Glc-alpha-1-diphospho-ditrans,octacis-undecaprenol + GDP-mannose ⇌ D-Man-beta-(1,4)- GlcA-beta-(1,2)-D-Man-alpha-(1,3)-D-Glc-beta-(1,4)-Glc-alpha-1-diphosphoundecaprenol + GDP  (cytosol)
   Genes: hao:PCC7418_2790

46. CrtZ (rxn28804_c), EC 1.14.13.129
   beta-Carotene + 2 NADH + 2 O2 + 2 H+ → Zeaxanthin + 2 H2O + 2 NAD  (cytosol)
   Genes: sdj:NCTC13534_02176

47. Acylphosphatase (rxn34191_c), EC 3.6.1.7
   H2O + 1,3-Bisphospho-D-glycerate → Phosphate + H+ + 3-Phosphoglycerate  (cytosol)
   Genes: sdj:NCTC13534_04974

48. 3'(2'),5'-BISPHOSPHATE-NUCLEOTIDASE-RXN (rxn32810_c), EC 3.1.3.7
   H2O + Adenosine 3-5-bisphosphate → Phosphate + AMP  (cytosol)
   Genes: kst:KSMBR1_2007 or sdj:NCTC13534_01975 or dat:HRM2_10850 or sdj:NCTC13534_04525

49. Melibiose Galactohydrolase (Glc-A) (rxn34775_c)
   H2O + Melibiose ⇌ Galactose + ALPHA-D-GLUCOSE  (cytosol)
   Genes: sdj:NCTC13534_04828

50. 4-O-beta-D-mannopyranosyl-D-glucopyranose:phosphate alpha-D-mannosyltransferase (rxn16788_c), EC 2.4.1.281
   D-Mannose1-phosphate + ALPHA-D-GLUCOSE → (Glc)1 (Man)1 + Phosphate  (cytosol)
   Genes: psn:Pedsa_2973 or bco:Bcell_0278

51. Histidinol dehydrogenase (rxn28381_c), EC 1.1.1.23
   H2O + 2 NAD + L-Histidinol ⇌ 2 NADH + 3 H+ + L-Histidine  (cytosol)
   Genes: smiz:4412673_01767

52. CTP:tRNA cytidylyltransferase (rxn16221_c), EC 2.7.7.72
   tRNA with a 3' cytidine + CTP ⇌ tRNA with a 3' CC + PPi + H+  (cytosol)
   Genes: xop:PXO_04446 or gfo:GFO_2283

53. ATP:tRNA adenylyltransferase (rxn16223_c), EC 2.7.7.72
   tRNA with a 3' CC + ATP ⇌ tRNA with a 3' CCA end + PPi + H+  (cytosol)
   Genes: xop:PXO_04446 or gfo:GFO_2283

54. rxn03282 (rxn03282_c), EC 1.1.1.1
   5beta-Cholestane-3alpha,7alpha,26-triol + NAD ⇌ NADH + H+ + 3alpha,7alpha-Dihydroxy-5beta-cholestan-26-al  (cytosol)
   Genes: lfu:HR49_11570 or sca:SCA_2269 or nax:HC341_07515

55. 3alpha,7alpha-Dihydroxy-5beta-cholestan-26-al:NAD+ oxidoreductase (rxn33557_c), EC 1.2.1.3
   3alpha,7alpha-Dihydroxy-5beta-cholestan-26-al + H2O + NAD ⇌ 3alpha,7alpha-Dihydroxy-5beta-cholestanate + NADH + 2 H+  (cytosol)
   Genes: sdj:NCTC13534_04866 or smiz:4412673_00124 or sld:T261_0279

56. (5-L-Glutamyl)-Peptide:Se-Methylselenocysteine 5-Glutamyltransferase (rxn06817_c), EC 2.3.2.2
   (5-L-Glutamyl)-peptide + Se-Methylselenocysteine ⇌ 5-L-Glutamyl-Se-methylselenocysteine + Peptide  (cytosol)
   Genes: sdj:NCTC13534_04983

57. gamma-glutamyltranspeptidase family protein (rxn31675_c), EC 2.3.2.2
   Leukotriene C4 + H2O ⇌ LTD4 + 2-Aminoglutaric acid  (cytosol)
   Genes: sdj:NCTC13534_04983

58. Gamma Glutamyl Beta Aminopropiononitrile Amidohydrolase (rxn31443_c)
   2-Aminoglutaric acid + H+ + L-3-Cyanoalanine → gamma-Glutamyl-3-aminopropiononitrile + H2O + CO2  (cytosol)
   Genes: sdj:NCTC13534_04983

59. 6-Phospho-Beta-D-Glucosyl-(1->4)-D-Glucose 6-Phosphoglucohydrolase (rxn15078_c), EC 3.2.1.86
   cellobiose 6-phoshate + H2O ⇌ beta-D-Glucose + beta-D-Glucose 6-phosphate  (cytosol)
   Genes: pdm:ADU72_0879

60. Se-Adenosylselenohomocysteine hydrolase (rxn03378_c), EC 3.3.1.1
   Se-Adenosylselenohomocysteine + H2O ⇌ Selenohomocysteine + Adenosine  (cytosol)
   Genes: sdj:NCTC13534_04839

61. L-Serine hydro-lyase (adding homocysteine) (rxn03380_c), EC 4.2.1.22
   L-Serine + Selenohomocysteine ⇌ H2O + Selenocystathionine  (cytosol)
   Genes: smiz:4412673_01966 or sdj:NCTC13534_03679

62. Selenocystathionine Lysteine-lyase (deaminating) (rxn03374_c), EC 4.4.1.1
   Selenocystathionine + H2O ⇌ Selenocysteine + NH3 + 2-Oxobutyrate  (cytosol)
   Genes: sdj:NCTC13534_03632

63. (S)-2-Aceto-2-hydroxybutanoate pyruvate-lyase (carboxylating) (rxn03194_c), EC 2.2.1.6
   2-Oxobutyrate + 2-Hydroxyethyl-ThPP ⇌ 2-Aceto-2-hydroxybutanoate + TPP  (cytosol)

64. Lumped Isoleucine Synthesis (rxn33937_c), EC 1.1.1.86, 4.2.1.9
   2-Aceto-2-hydroxybutanoate + NADPH + H+ ⇌ H2O + NADP + 3MOP  (cytosol)

65. Udp Glucose Nad 6 Oxidoreductase (rxn31394_c)
   H2O + NAD + UDP-glucose → NADH + 4 H+ + UDPglucuronate  (cytosol)
   Genes: smiz:4412673_03835

66. Alpha-D-Glucuronate:N-Acetyl-Beta-D-Galactosaminyl-(1->4)-Beta-D-Glucuronosyl-Proteoglycan 3-Beta-Glucuronosyltransferase (rxn07241_c), EC 2.4.1.226
   N-Acetyl-beta-D-galactosaminyl-(1->4)-beta-D- glucuronosylproteoglycan + UDPglucuronate ⇌ beta-D-Glucuronosyl-(1->3)-N-acetyl-beta-D-galactosaminyl-(1->4)- beta-D-glucuronosylproteoglycan + UDP  (cytosol)
   Genes: ag:BAC00523 or pmu:PM0775

67. Atp:L-Selenomethione S-Adenosyltransferase (rxn03264_c), EC 2.5.1.6
   H2O + ATP + Selenomethionine ⇌ Se-Adenosylselenomethionine + Phosphate + PPi + H+  (cytosol)
   Genes: sdj:NCTC13534_05384

68. Fructokinase (rxn33497_c), EC 2.7.1.1, 2.7.1.4
   ATP + D-Fructose ⇌ ADP + H+ + D-fructose-6-phosphate  (cytosol)
   Genes: muh:HYN43_008290

69. Monocarboxylic acid amide amidohydrolase (rxn06522_c), EC 3.5.1.4
   Monocarboxylic acid amide + H2O ⇌ NH3 + Carboxylic acid  (cytosol)
   Genes: lagg:B0E33_10030

70. ATP:N-acetyl-D-glucosamine 1-phosphotransferase (rxn15882_c), EC 2.7.1.162
   ATP + N-Acetyl-beta-D-glucosamine ⇌ 2-acetamido-2-deoxy-1-O-phosphonato-alpha-D-glucopyranose + ADP + H+  (cytosol)
   Genes: metg:HT051_00430

71. ATP:N-acetyl-D-hexosamine 1-phosphotransferase (rxn15880_c), EC 2.7.1.162
   N-Acetyl-D-hexosamine + ATP ⇌ 2-acetamido-2-deoxy-1-O-phosphonato-alpha-D-glucopyranose + ADP + H+  (cytosol)
   Genes: tpyo:X956_00615

72. diacylglycerol kinase (n-C14:0) (rxn08295_c), EC 2.7.1.107
   1,2-Diacyl-sn-glycerol ditetradecanoyl + ATP ⇌ 1,2-ditetradecanoyl-sn-glycerol 3-phosphate + ADP  (cytosol)

73. CDP-Diacylglycerol pyrophostatase (n-C14:0) (rxn08200_c), EC 3.6.1.26
   CDP-1,2-ditetradecanoylglycerol + H2O ⇌ CMP + H+ + 1,2-ditetradecanoyl-sn-glycerol 3-phosphate  (cytosol)

74. 1-tetradecanoyl-sn-glycerol 3-phosphate O-acyltransferase (n-C14:0) (rxn08084_c), EC 2.3.1.51
   1-tetradecanoyl-sn-glycerol 3-phosphate + H+ + Myristoyl-ACP ⇌ 1,2-ditetradecanoyl-sn-glycerol 3-phosphate + ACP  (cytosol)

75. glycerol-3-phosphate acyltransferase (C14:0) (rxn08547_c), EC 2.3.1.15
   Glycerol-3-phosphate + Myristoyl-ACP ⇌ 1-tetradecanoyl-sn-glycerol 3-phosphate + ACP  (cytosol)

76. diacylglycerol kinase (n-C16:0) (rxn34879_c), EC 2.7.1.107
   1,2-Diacyl-sn-glycerol dihexadecanoyl + ATP ⇌ ADP + 1,2-dihexadecanoyl-sn-glycerol 3-phosphate  (cytosol)

77. Phospholipase A1 (phosphatidate, n-C16:0) (periplasm) (rxn09126_c), EC 3.1.1.32
   1,2-dihexadecanoyl-sn-glycerol 3-phosphate + H2O ⇌ 2-hexadecanoyl-sn-glycerol 3-phosphate + H+ + Palmitate  (cytosol)

78. Lysophospholipase L2 (2-acylglycerophosphotidate, n-C16:0) (rxn08820_c), EC 3.1.1.5
   H2O + 2-hexadecanoyl-sn-glycerol 3-phosphate ⇌ 2 H+ + Glycerol-3-phosphate + Palmitate  (cytosol)

79. Glycerol-3-Phosphate: Acyl-Coa Acyltransferase (16:0) (rxn10202_c), EC 2.3.1.15
   H+ + Glycerol-3-phosphate + Palmitoyl-CoA ⇌ 1-hexadecanoyl-sn-glycerol 3-phosphate + CoA  (cytosol)

80. palmitoyl-1-acylglycerol-3-phosphate O-acyltransferase (rxn10211_c), EC 2.3.1.51
   Palmitoyl-CoA + 1-hexadecanoyl-sn-glycerol 3-phosphate ⇌ CoA + 1,2-dihexadecanoyl-sn-glycerol 3-phosphate  (cytosol)

81. CDP-Diacylglycerol pyrophostatase (n-C16:0) (rxn08202_c), EC 3.6.1.26
   CDP-1,2-dihexadecanoylglycerol + H2O ⇌ CMP + H+ + 1,2-dihexadecanoyl-sn-glycerol 3-phosphate  (cytosol)

82. Phosphatidylglycerol synthase (n-C16:0) (rxn09111_c), EC 2.7.8.5
   CDP-1,2-dihexadecanoylglycerol + Glycerol-3-phosphate ⇌ Phosphatidylglycerophosphate dihexadecanoyl + CMP  (cytosol)

83. Lipid composition (lipid_rxn)
   0.005 Diglucosyl-1,2 dimyristoylglycerol + 0.005 Phosphatidylglycerophosphate ditetradecanoyl + 0.005 Phosphatidylglycerophosphate dihexadecanoyl + 0.005 Phosphatidylglycerol dioctadecanoyl + 0.005 Diglucosyl-1,2 dipalmitoylglycerol + 0.005 Monoglucosyl-1,2 dipalmitoylglycerol + 0.005 Monoglucosyl-1,2 dimyristoylglycerol → Lipid  (cytosol)

84. Phosphatidylglycerol synthase (n-C14:0) (rxn09109_c), EC 2.7.8.5
   Glycerol-3-phosphate + CDP-1,2-ditetradecanoylglycerol ⇌ Phosphatidylglycerophosphate ditetradecanoyl + CMP  (cytosol)

85. L-Serine hydro-lyase (adding homocysteine) (rxn00953_c), EC 4.2.1.22
   L-Serine + Homocysteine ⇌ H2O + Cystathionine  (cytosol)

86. Sodium Pump (rxn18910_c), EC 3.6.3.9, 7.2.2.l
   2 K+ [extracellular] + H2O [extracellular] + ATP [cytosol] + 3 Na+ [extracellular] ⇌ ADP [cytosol] + Phosphate [cytosol] + H+ [cytosol] + 2 K+ [cytosol] + 3 Na+ [cytosol]

87. RXN-10033 (rxn20819_c)
   NH3 + H+ + 5-Dehydroquinate → 4 H2O + ABEE  (cytosol)

88. Cofactor Pool (cofactor_rxn)
   0.005 Mn2+ + 0.005 Ca2+ + 0.005 K+ + 0.005 BIOT + 0.005 PAN + 0.005 Pyridoxol + 0.005 Folate + 0.005 Nicotinamide + 0.005 ABEE + 0.005 Riboflavin + 0.005 Thiamin + 0.005 Co2+ + 0.005 Mg + 0.005 Na+ + 0.005 Fe2+ + 0.005 Cl- + 0.005 Acetyl-CoA + 0.0005 CoA + 0.0005 FAD + 0.005 NAD + 0.005 NADH + 0.005 NADP + 0.005 NADPH + 0.005 ATP + 0.005 ADP + 0.5 Phosphate + 0.005 PPi + 0.005 GTP + 0.005 GDP → Cofactor Pool  (cytosol)

89. stearoyl-CoA desaturase (n-C18:0CoA -> n-C18:1CoA) (rxn09458_c)
   strcoa + NADPH + O2 + 2 H+ ⇌ Octadecenoyl-CoA + 2 H2O + NADP  (cytosol)

90. Fatty acid oxidation (double bond on even num. carbon), peroxisomal (rxn09468_c)
   8 H2O + 8 NAD + NADPH + 8 O2 + 8 CoA + Octadecenoyl-CoA ⇌ 8 NADH + NADP + 9 Acetyl-CoA + 8 H2O2 + 8 H+  (cytosol)

91. acetyl-CoA:phosphinothricin N-acetyltransferase (rxn15875_c), EC 2.3.1.183
   L-2-Amino-4-(hydroxymethylphosphinyl)butanoate + Acetyl-CoA ⇌ N-Acetylphinothricin + CoA + H+  (cytosol)
   Genes: vct:JV59_32675

92. Acetyl-Coa Carboxylase (Biotin-Dependent) (rxn34705_c), EC 6.4.1.2
   Carboxybiotin-carboxyl-carrier protein + Acetyl-CoA ⇌ Malonyl-CoA + Holo-[carboxylase]  (cytosol)
   Genes: sdj:NCTC13534_00574 or sdj:NCTC13534_02776

93. biotin carboxylase (rxn34708_c), EC 6.3.4.14
   ATP + H2CO3 + Holo-[carboxylase] ⇌ ADP + Phosphate + H+ + Carboxybiotin-carboxyl-carrier protein  (cytosol)
   Genes: sdj:NCTC13534_00797

94. Fatty acid oxidation (n-C16:0) (rxn10104_c)
   7 NADH + PPi + AMP + 8 Acetyl-CoA + 8 H+ + 7 FADH2 → 7 H2O + ATP + 7 NAD + 8 CoA + 7 FAD + Palmitate  (cytosol)

95. Fatty acid oxidation (double bond on even num. carbon), peroxisomal (rxn09470_c)
   Hexadecenoyl-CoA + 7 H2O + 7 NAD + NADPH + 7 O2 + 7 CoA ⇌ 7 NADH + NADP + 8 Acetyl-CoA + 7 H2O2 + 7 H+  (cytosol)

96. palmitoyl-UDP-glucosyltransferase (monoglucosyl) (rxn10280_c)
   UDP-glucose + 1,2-Diacyl-sn-glycerol dihexadecanoyl ⇌ Monoglucosyl-1,2 dipalmitoylglycerol + UDP  (cytosol)

97. palmitoyl-UDP-glucosyltransferase (diglucosyl) (rxn10271_c)
   UDP-glucose + Monoglucosyl-1,2 dipalmitoylglycerol ⇌ Diglucosyl-1,2 dipalmitoylglycerol + UDP  (cytosol)

98. RNA transcription (rna_rxn)
   0.5 CTP + 0.5 UTP + 2 ATP + 0.5 GTP + H2O → RNA transcription + 2 ADP + 2 Phosphate + PPi  (cytosol)

99. stearoyl-1-acylglycerol-3-phosphate O-acyltransferase (rxn10213_c), EC 2.3.1.51
   1-octadecanoyl-sn-glycerol 3-phosphate + H+ + strcoa ⇌ CoA + 1,2-dioctadecanoyl-sn-glycerol 3-phosphate  (cytosol)

100. cardiolipin hydrolase (periplasm, n-C18:0) (rxn08224_c)
   cardiolipin tetraoctadecanoyl + H2O ⇌ 1,2-dioctadecanoyl-sn-glycerol 3-phosphate + Phosphatidylglycerol dioctadecanoyl  (cytosol)

101. cardiolipin synthase (periplasmic, n-C18:0) (rxn08231_c)
   2 Phosphatidylglycerol dioctadecanoyl ⇌ Glycerol + cardiolipin tetraoctadecanoyl  (cytosol)

102. DNA replication (dna_rxn)
   dATP + 0.5 dCTP + TTP + 0.5 dGTP + 4 ATP + H2O → DNA replication + 4 ADP + 4 Phosphate + PPi  (cytosol)

103. Protoporphyrinogen oxidase (rxn28460_c), EC 1.3.3.4
   3 O2 + 6 H+ + ProtoporphyrinogenIX ⇌ 6 H2O + Protoporphyrin  (cytosol)

104. myristoyl-UDP-glucosyltransferase (monoglucosyl) (rxn10281_c)
   UDP-glucose + 1,2-Diacyl-sn-glycerol ditetradecanoyl ⇌ Monoglucosyl-1,2 dimyristoylglycerol + UDP  (cytosol)

105. myristoyl-UDP-glucosyltransferase (diglucosyl) (rxn10272_c)
   UDP-glucose + Monoglucosyl-1,2 dimyristoylglycerol ⇌ UDP + Diglucosyl-1,2 dimyristoylglycerol  (cytosol)

106. Palmitoyl-CoA desaturase (n-C16:0CoA -> n-C16:1CoA) (rxn09459_c)
   NADPH + O2 + 2 H+ + Palmitoyl-CoA ⇌ 2 H2O + NADP + Hexadecenoyl-CoA  (cytosol)

Genes: sdj:NCTC13534_03632, mzi:HWN40_08825, mpy:Mpsy_1340, sua:Saut_0637, wsu:WS0344, bvv:BHK69_20795, caby:Cabys_1654, stan:STA3757_41790, phc:BBI08_05255, dal:Dalk_2974, sbx:CA265_01480, gem:GM21_0722, gph:GEMMAAP_03145, mac:MA_2445, hmr:Hipma_0333, cpaf:C6V80_04745, ddf:DEFDS_0740, hdn:Hden_0626, mev:Metev_1159, rpod:E0E05_07375, tjr:TherJR_1765, nde:NIDE0390, mbu:Mbur_2108, pace:A6070_10080, sua:Saut_1873, nlc:EBAPG3_012010, mfz:AOB57_012800, ark:D6B99_09295, sdj:NCTC13534_02207, gsb:GSUB_10625, acaa:ACAN_0617, smiz:4412673_02157, salh:HMF8227_00894, bvs:BARVI_10635, pary:A4V02_09075, bis:DXK01_002960, blq:L21SP5_02988, sdj:NCTC13534_03053, lxy:O159_27230, dex:HWD60_17585, smiz:4412673_00507, hhy:Halhy_4875, bok:DM82_3668, smiz:4412673_00504, sdj:NCTC13534_00529, zal:AZF00_00090, sdj:NCTC13534_00538, sdj:NCTC13534_03556, psty:BFS30_09655, smiz:4412673_02246, vct:JV59_32675, sdj:NCTC13534_05148, chih:GWR21_27350, eta:ETA_13370, raq:Rahaq2_0606, hel:HELO_2398, fpz:LA55_1373, lyg:C1N55_20165, nin:NADRNF5_2114, hyf:DTO96_101282, smiz:4412673_02597, sdj:NCTC13534_01414, mgk:FSB76_12700, nfl:COO91_09406, fki:FK004_05220, cvi:CV_0290, dat:HRM2_16600, efal:FH779_05575, smiz:4412673_00640, efal:FH779_05780, sdj:NCTC13534_00712, efal:FH779_05795, lamy:B1745_06615, ljf:FI9785_1677, sdj:NCTC13534_04843, sbx:CA265_17880, non:NOS3756_29020, cno:NT01CX_2157, cbol:CGC65_22710, tje:TJEJU_1010, cth:Cthe_0605, smiz:4412673_03118, bso:BSNT_10044, spsy:AZE41_12685, smiz:4412673_03117, anm:GFC28_3580, smiz:4412673_04056, chy:CHY_2485, bmet:BMMGA3_02310, lys:LBYS11_15145, aso:SFBmNL_00249, pek:FFJ24_018405, pbu:L21SP3_00392, tsc:TSC_c19250, lrs:PX52LOC_03356, alus:STSP2_02529, vbh:CMV30_05015, smiz:4412673_00573, sdj:NCTC13534_04107, atm:ANT_22050, thg:TCELL_1277, iag:Igag_1912, cpo:COPRO5265_0933, barc:AOA65_1904, bih:BIP78_0246, sdj:NCTC13534_00372, pmob:HG718_01310, brk:CWS35_01960, fer:FNB15_04195, rpe:RPE_1761, bko:CKF48_03020, sdj:NCTC13534_02029, pfla:Pflav_073950, sdj:NCTC13534_02490, ag:BAC00523, pmu:PM0775, sdj:NCTC13534_00582, psf:PSE_3210, sdj:NCTC13534_02559, laj:A0128_03585, ckl:CKL_2599, sdj:NCTC13534_03077, cmd:B841_09425, sdj:NCTC13534_03965, rhj:HZY79_12550, sdj:NCTC13534_00613, lra:LRHK_270, abas:ACPOL_3408, sdj:NCTC13534_02158, sdj:NCTC13534_02774, sdj:NCTC13534_04866, smiz:4412673_00124, sld:T261_0279, ajn:BVL33_14145, psw:LK03_01850, rpc:RPC_0660, cfus:CYFUS_001424, sta:STHERM_c19760, smiz:4412673_02991, aeh:Mlg_0699, maes:Ga0123461_0180, sphz:E3D81_04365, van:VAA_03252, amac:MASE_09290, vmi:AL543_17565, gjf:M493_03685, saga:M5M_08225, badl:BADO_1639, sdj:NCTC13534_05049, hao:PCC7418_2790, sdj:NCTC13534_02176, sdj:NCTC13534_04974, kst:KSMBR1_2007, sdj:NCTC13534_01975, dat:HRM2_10850, sdj:NCTC13534_04525, sdj:NCTC13534_04828, smiz:4412673_01767, smiz:4412673_03391, sdj:NCTC13534_05580, xop:PXO_04446, gfo:GFO_2283, lfu:HR49_11570, sca:SCA_2269, nax:HC341_07515, sdj:NCTC13534_00574, sdj:NCTC13534_02776, sdj:NCTC13534_04983, pdm:ADU72_0879, smiz:4412673_01966, sdj:NCTC13534_03679, psn:Pedsa_2973, bco:Bcell_0278, sdj:NCTC13534_04839, smiz:4412673_03835, sdj:NCTC13534_05384, muh:HYN43_008290, sht:KO02_17305, lagg:B0E33_10030, metg:HT051_00430, tpyo:X956_00615, sdj:NCTC13534_00797